Sulfur metabolism - Isoptericola halotolerans
KEGG pathway iha00920
Organism: Isoptericola halotolerans (Prokaryotes > Bacteria > Actinomycetota > Isoptericola)
Derived from the reference map by orthology, which does not show that the pathway is active here.
Only part of this genome's gene assignments is listed here.
Class: Metabolism > Energy metabolism

Cysteine biosynthesis, serine => cysteine (module M00021, complete in this genome)
(1) L-Serine => O-Acetyl-L-serine. L-Serine + Acetyl-CoA <=> O-Acetyl-L-serine + CoA (R00586, EC 2.3.1.30). Catalysed by serine O-acetyltransferase: cysE (UQW22_17345).
(2) O-Acetyl-L-serine + Hydrogen sulfide => L-Cysteine. O-Acetyl-L-serine + Hydrogen sulfide <=> L-Cysteine + Acetate (R00897, EC 2.5.1.47). Catalysed by cysteine synthase: cysK (UQW22_17340).

Further reactions
Sulfate <=> Adenylyl sulfate. ATP + Sulfate <=> Diphosphate + Adenylyl sulfate (R00529, EC 2.7.7.4). Catalysed by sulfate adenylyltransferase subunit 1: cysN (UQW22_10720); sulfate adenylyltransferase subunit 2: cysD (UQW22_10715); sulfate adenylyltransferase: cysC (UQW22_10700).

Modules complete in this genome
Cysteine biosynthesis, serine => cysteine (M00021)
